EMBL GEMs Anaerorhabdus furcosa ATCC 25662: Nucleotides and nucleic acids
Organism: Anaerorhabdus furcosa ATCC 25662
6 reactions and 2 genes.
The model file names no subsystems; reactions are grouped by the subsystem or pathway that their identifiers have in BiGG, VMH, KEGG or MetaCyc, so a group may be only a fragment of its pathway.

reaction | equation | compartment | EC | gene rule | PMID
NAD kinase  GTP | GTP + NAD+ → GDP + H+ + NADP+ | cytosol | 2.7.1.23 | WP_078711021.1 | -
NAD kinase  dATP | DATP + NAD+ → DADP + H+ + NADP+ | cytosol | 2.7.1.23 | WP_078711021.1 | -
NAD kinase  dGTP | DGTP + NAD+ → DGDP + H+ + NADP+ | cytosol | 2.7.1.23 | WP_078711021.1 | -
NAD kinase  dCTP | DCTP + NAD+ → DCDP + H+ + NADP+ | cytosol | 2.7.1.23 | WP_078711021.1 | -
NAD kinase  dTTP | DTTP + NAD+ → DTDP + H+ + NADP+ | cytosol | 2.7.1.23 | WP_078711021.1 | -
Phosphoribosylaminoimidazole synthetase | ATP + 2-(Formamido)-N1-(5-phospho-D-ribosyl)acetamidine → ADP + 5-amino-1-(5-phospho-D-ribosyl)imidazole + H+ + Phosphate | cytosol | 6.3.3.1 | WP_078711868.1 | -

Genes: WP_078711021.1, WP_078711868.1